L-asparagine degradation III (mammalian) in Chlorella ohadii
Subsystem of Chlorella Ohadii GEM (fayazsoleymani/c_ohadii_GEM), a genome-scale metabolic model of Chlorella ohadii. It holds 3 reactions and 6 genes.
The model file names no subsystems; reactions are grouped by the subsystem or pathway that their identifiers have in BiGG, VMH, KEGG or MetaCyc, so a group may be only a fragment of its pathway.

1. glutamine-dependent NAD(+) synthetase;NAD+ synthetase, glutamine dependent;NAD synthetase (glutamine dependent);glutamine-dependent NAD synthase (NAD-SYNTH-GLN-RXN), EC 6.3.5.1
   nicotinate adenine dinucleotide + H2O + ATP + L-glutamine → AMP + NAD+ + diphosphate + H+ + L-glutamate  (cytoplasm)
   Genes: KAI7835944.1
   KEGG R00257

2. tRNA threonylcarbamoyladenosine dehydratase (RXN0-7115)
   ATP + N6-L-threonylcarbamoyladenine37-tRNAs → ADP + Cyclic-N6-threonylcarbamoyl-A37-tRNAs + H+ + phosphate  (mitochondrion)
   Genes: KAI7840615.1

3. beta-carbonic anhydrase;carbonate dehydratase (RXN0-5224_r), EC 4.2.1.1
   CO2 + H2O → H+ + hydrogencarbonate  (cytoplasm)
   Genes: KAI7838875.1 or KAI7839446.1 or KAI7846013.1 or KAI7846014.1

Genes: KAI7835944.1, KAI7840615.1, KAI7838875.1, KAI7839446.1, KAI7846013.1, KAI7846014.1